Hydrogen sulfide biosynthesis in Fusarium culmorum

Class: Sulfur metabolism. Proteins placed by automatic annotation (unreviewed entries).

Sub-pathway: sulfite from sulfate
Step 1 of 3: sulfate adenylyltransferase (EC 2.7.7.4); adenylyl-sulfate kinase (EC 2.7.1.25). Genes: MET3 (FCULG_00002614, A0A2T4GJ35)
  sulfate + ATP + H(+) = adenosine 5'-phosphosulfate + diphosphate [RHEA:18133]
  adenosine 5'-phosphosulfate + ATP = 3'-phosphoadenylyl sulfate + ADP + H(+) [RHEA:24152]
Step 2 of 3: adenylyl-sulfate kinase (EC 2.7.1.25). Genes: FCULG_00004041 (A0A2T4HA65)
  adenosine 5'-phosphosulfate + ATP = 3'-phosphoadenylyl sulfate + ADP + H(+) [RHEA:24152]
